Tricarboxylic acid cycle in Rhizobium sophoriradicis

Class: Carbohydrate metabolism. Proteins placed by automatic annotation (unreviewed entries).

Sub-pathway: isocitrate from oxaloacetate
Step 1 of 2: citrate synthase (unknown stereospecificity) (EC 2.3.3.16); citrate (Si)-synthase (EC 2.3.3.1). Genes: CPT34_27670 (A0A2A5KLN0), gltA (CPT34_10105, A0A2A5KVG2)
  oxaloacetate + acetyl-CoA + H2O = citrate + CoA + H(+) [RHEA:16845]
Step 2 of 2: aconitate hydratase (EC 4.2.1.3); 2-methylisocitrate dehydratase (EC 4.2.1.99). Genes: acnA (CPT34_02995, A0A2A5L016)
  citrate = D-threo-isocitrate [RHEA:10336]
  (2S,3R)-3-hydroxybutane-1,2,3-tricarboxylate = 2-methyl-cis-aconitate + H2O [RHEA:17941]

Sub-pathway: succinate from succinyl-CoA (ligase route)
Step 1 of 1: succinate--CoA ligase (ADP-forming) (EC 6.2.1.5); succinate--CoA ligase (GDP-forming) (EC 6.2.1.4). Genes: sucD (CPT34_02685, A0A2A5KZJ7)
  succinate + ATP + CoA = succinyl-CoA + ADP + phosphate [RHEA:17661]
  GTP + succinate + CoA = succinyl-CoA + GDP + phosphate [RHEA:22120]
Step 1 of 1: succinate--CoA ligase (ADP-forming) (EC 6.2.1.5); succinate--CoA ligase (GDP-forming) (EC 6.2.1.4); malate--CoA ligase (EC 6.2.1.9). Genes: sucC (CPT34_02690, A0A2A5KZK6)
  succinate + ATP + CoA = succinyl-CoA + ADP + phosphate [RHEA:17661]
  GTP + succinate + CoA = succinyl-CoA + GDP + phosphate [RHEA:22120]
  (S)-malate + ATP + CoA = (S)-malyl-CoA + ADP + phosphate [RHEA:26193]

Sub-pathway: fumarate from succinate (eukaryal route)
Step 1 of 1: succinate dehydrogenase (EC 1.3.5.1). Genes: CPT34_02715 (A0A2A5KZG2), CPT34_02710 (A0A2A5KZS0)
  a quinone + succinate = fumarate + a quinol [RHEA:40523]

Sub-pathway: (S)-malate from fumarate
Step 1 of 1: fumarate hydratase (EC 4.2.1.2). Genes: fumC (CPT34_00700, A0A2A5L0R1)
  (S)-malate = fumarate + H2O [RHEA:12460]

Not placed at a step:
Other members. Genes: CPT34_27675 (A0A2A5KLH5), sdhD (CPT34_02720, A0A2A5KZX0)
